EMBL GEMs Mycobacterium obuense DSM 44075: Transport, extracellular
Organism: Mycobacterium obuense DSM 44075
38 reactions and 27 genes.
The model file names no subsystems; reactions are grouped by the subsystem or pathway that their identifiers have in BiGG, VMH, KEGG or MetaCyc, so a group may be only a fragment of its pathway.

reaction | equation | compartment | EC | gene rule | PMID
4 aminobutyrate reversible transport in via proton symport | 4-Aminobutanoate [extracellular space] + H+ [extracellular space] <-> 4-Aminobutanoate [cytosol] + H+ [cytosol] | several | - | WP_046362939.1 or WP_048424340.1 | -
Acetaldehyde reversible transport | Acetaldehyde [extracellular space] <-> Acetaldehyde [cytosol] | several | - | none (spontaneous) | -
2 oxoglutarate reversible transport via symport | 2-Oxoglutarate [extracellular space] + H+ [extracellular space] <-> 2-Oxoglutarate [cytosol] + H+ [cytosol] | several | - | WP_048423291.1 | -
D arabinose reversible transport | D Arabinose [extracellular space] <-> D Arabinose [cytosol] | several | - | - | -
L arganine reversible transport via proton symport | L-Arginine [extracellular space] + H+ [extracellular space] -> L-Arginine [cytosol] + H+ [cytosol] | several | - | WP_048422245.1 or (WP_046362430.1 and WP_048422245.1) | -
ARGtiDF | L-Arginine [extracellular space] <-> L-Arginine [cytosol] | several | - | WP_048423884.1 | -
Aspartate transport via proton symport (2 H) | L-Aspartate [extracellular space] + 2 H+ [extracellular space] -> L-Aspartate [cytosol] + 2 H+ [cytosol] | several | - | WP_048421665.1 | -
Butyrate transport via proton symport, reversible | Butyrate (n-C4:0) [extracellular space] + H+ [extracellular space] <-> Butyrate (n-C4:0) [cytosol] + H+ [cytosol] | several | - | - | -
Benzoate transport (diffusion) | Benzoate [extracellular space] <-> Benzoate [cytosol] | several | - | none (spontaneous) | -
Lysine/Cadaverine antiporter | 1,5-Diaminopentane [cytosol] + H+ [extracellular space] + L-Lysine [extracellular space] -> H+ [cytosol] + L-Lysine [cytosol] + 1,5-Diaminopentane [extracellular space] | several | - | - | -
LYStiDF | L-Lysine [extracellular space] <-> L-Lysine [cytosol] | several | - | WP_048423884.1 | -
CO2 transporter via diffusion | CO2 [extracellular space] <-> CO2 [cytosol] | several | - | none (spontaneous) | -
Cytidine transport in via sodium symport | Cytidine [extracellular space] + Sodium [extracellular space] -> Cytidine [cytosol] + Sodium [cytosol] | several | - | - | -
Deoxyadenosine transport in via proton symport | Deoxyadenosine [extracellular space] + H+ [extracellular space] -> Deoxyadenosine [cytosol] + H+ [cytosol] | several | - | WP_048424323.1 | -
D lactate transport via proton symport | H+ [extracellular space] + D-Lactate [extracellular space] <-> H+ [cytosol] + D-Lactate [cytosol] | several | - | WP_046361933.1 | -
Fumarate transport via proton symport (2 H) | Fumarate [extracellular space] + 2 H+ [extracellular space] -> Fumarate [cytosol] + 2 H+ [cytosol] | several | - | WP_048421665.1 | -
D-glucose transport in via proton symport | D-Glucose [extracellular space] + H+ [extracellular space] -> D-Glucose [cytosol] + H+ [cytosol] | several | - | WP_082164232.1 | -
Glycolate transport via proton symport, reversible | Glycolate [extracellular space] + H+ [extracellular space] <-> Glycolate [cytosol] + H+ [cytosol] | several | - | WP_046361933.1 | -
Guanosine transport in via proton symport | Guanosine [extracellular space] + H+ [extracellular space] -> Guanosine [cytosol] + H+ [cytosol] | several | - | WP_048424323.1 | -
Guanine reversible transport via proton symport | Guanine [extracellular space] + H+ [extracellular space] -> Guanine [cytosol] + H+ [cytosol] | several | - | WP_048421643.1 | -
H2O transport via diffusion | H2O [extracellular space] <-> H2O [cytosol] | several | - | WP_046363357.1 (can also be spontaneous) | -
H2St | Hydrogen sulfide [extracellular space] <-> Hydrogen sulfide [cytosol] | several | - | none (spontaneous) | -
Hypoxanthine reversible transport via proton symport | H+ [extracellular space] + Hypoxanthine [extracellular space] -> H+ [cytosol] + Hypoxanthine [cytosol] | several | - | WP_048421643.1 | -
Potassium reversible transport  via proton symport | H+ [extracellular space] + Potassium [extracellular space] -> H+ [cytosol] + Potassium [cytosol] | several | - | WP_048422218.1 or WP_048424328.1 | -
L lactate reversible transport via proton symport | H+ [extracellular space] + L-Lactate [extracellular space] <-> H+ [cytosol] + L-Lactate [cytosol] | several | - | WP_046361933.1 | -
Malate transport via proton symport (2 H) | 2 H+ [extracellular space] + L-Malate [extracellular space] -> 2 H+ [cytosol] + L-Malate [cytosol] | several | - | WP_048421665.1 | -
Sodium proton antiporter  HNA is 11 | Sodium [cytosol] + H+ [extracellular space] -> H+ [cytosol] + Sodium [extracellular space] | several | - | WP_046364795.1 or WP_046366319.1 or WP_048422756.1 or WP_048423438.1 or WP_048423439.1 or WP_048423440.1 or WP_048423849.1 | -
Ammonia reversible transport | Ammonium [extracellular space] <-> Ammonium [cytosol] | several | - | WP_046366681.1 (can also be spontaneous) | -
NO transport (diffusion) | Nitric oxide [extracellular space] <-> Nitric oxide [cytosol] | several | - | - | -
O2 transport  diffusion | O2 [extracellular space] <-> O2 [cytosol] | several | - | none (spontaneous) | -
Ornithine transport via diffusion | Ornithine [extracellular space] <-> Ornithine [cytosol] | several | - | WP_048423884.1 | -
Pantothenate reversible transport via proton symport | H+ [extracellular space] + (R)-Pantothenate [extracellular space] <-> H+ [cytosol] + (R)-Pantothenate [cytosol] | several | - | WP_048422992.1 | -
L proline reversible transport via proton symport | H+ [extracellular space] + L-Proline [extracellular space] <-> H+ [cytosol] + L-Proline [cytosol] | several | - | WP_048423778.1 or WP_048424938.1 | -
Spermidine transport out via proton antiport | Spermidine [cytosol] + H+ [extracellular space] -> H+ [cytosol] + Spermidine [extracellular space] | several | - | WP_046366325.1 | -
Succinate transport via proton symport (2 H) | 2 H+ [extracellular space] + Succinate [extracellular space] -> 2 H+ [cytosol] + Succinate [cytosol] | several | - | WP_048421665.1 | -
Succinate transport via proton symport | H+ [extracellular space] + Succinate [extracellular space] <-> H+ [cytosol] + Succinate [cytosol] | several | - | WP_048421665.1 or WP_048422923.1 | -
Thiamine transport in via proton symport | H+ [extracellular space] + Thiamin [extracellular space] -> H+ [cytosol] + Thiamin [cytosol] | several | - | - | -
Xanthosine transport in via proton symport | H+ [extracellular space] + Xanthosine [extracellular space] <-> H+ [cytosol] + Xanthosine [cytosol] | several | - | WP_048424323.1 | -